A KEGG organism pathway
Organism: Methanothermococcus jasoni (Prokaryotes > Archaea > Methanobacteriota > Methanothermococcus)
Genes are placed on KEGG's reference pathway by orthology. The organism may not use every step.
Only part of this genome's gene assignments is listed here.

Reactions:
  L-Methionine => S-Adenosyl-L-methionine. Orthophosphate + Diphosphate + S-Adenosyl-L-methionine <=> ATP + L-Methionine + H2O (R00177, EC 2.5.1.6). Catalysed by S-adenosylmethionine synthetase: Mjas_01560.

The pathway described above: Biosynthesis of various plant secondary metabolites - Methanothermococcus jasoni
KEGG pathway meax00999
Class: Metabolism > Biosynthesis of other secondary metabolites
